Organism: Musa acuminata
Source: MapMan bin assignment (PLAZA 5.0)

Genes assigned to this bin (1):
- Ma03_g02630

MapMan bin: Photosynthesis > photophosphorylation > photosystem II > repair and reassembly cycle > photoprotective factor (MPH1)
Identifier: 1.1.1.4.5
Parent bin: Photosynthesis > photophosphorylation > photosystem II > repair and reassembly cycle
